Clusters of the STRING functional association network
Organism: Gossypium raimondii
Each line gives the genes, then the name.

A0A0D2QGE8, A0A0D2QXC4, A0A0D2RRM3, A0A0D2RWE5, A0A0D2SHX4 -> MoaE protein, and Cyclic pyranopterin monophosphate synthase activity
A0A0D2MNT4, A0A0D2MUI7, A0A0D2Q4Q0, A0A0D2QH13, A0A0D2QTI3, A0A0D2S4I2, A0A0D2SDH3, A0A0D2T1D2, A0A0D2UK05, A0A0D2W2S5 -> Nitrate transporter, and Nitrate reductase NADH dependent
A0A0D2MUI7, A0A0D2QH13, A0A0D2SDH3, A0A0D2T1D2, A0A0D2W2S5 -> Nitrate reductase NADH dependent, and Nitrite reductase activity
A0A0D2N2W1, A0A0D2N3L0, A0A0D2N9Z0, A0A0D2P9M2, A0A0D2PJE7, A0A0D2PKF5, A0A0D2R8W4, A0A0D2RL77, A0A0D2RUL7, A0A0D2S0P2, A0A0D2SF83, A0A0D2SQZ6, A0A0D2SS02, A0A0D2SS26, A0A0D2SYJ0, A0A0D2TCB9, A0A0D2U404, A0A0D2U781, A0A0D2UIB7, A0A0D2V6I3, A0A0D2V792, Fad2, A0A0D2VZ88, A0A0D2W3H8 -> Cytochrome b5, heme-binding site, and Oxidoreductase FAD-binding domain
A0A0D2N3L0, A0A0D2N9Z0, A0A0D2PKF5, A0A0D2RL77, A0A0D2RUL7, A0A0D2S0P2, A0A0D2SQZ6, A0A0D2SS02, A0A0D2SS26, A0A0D2U404, A0A0D2U781, A0A0D2V6I3, Fad2, A0A0D2W3H8 -> Cytochrome b5, heme-binding site, and Oxidoreductase FAD-binding domain
A0A0D2N9Z0, A0A0D2RUL7, A0A0D2S0P2, A0A0D2SQZ6, A0A0D2U781, A0A0D2W3H8 -> Cytochrome b5, heme-binding site, and Oxidoreductase FAD-binding domain
A0A0D2PJE7, A0A0D2R8W4, A0A0D2SYJ0, A0A0D2UIB7, A0A0D2V792, A0A0D2VZ88 -> O2/CO2 exchange in erythrocytes, and Globin
A0A0D2MRG6, A0A0D2Q4X6, A0A0D2Q531, A0A0D2R8L1, A0A0D2U5V8 -> Ribosome associated membrane protein RAMP4, and HR-like lesion-inducer
A0A0D2LR87, A0A0D2LW92, A0A0D2MBR0, A0A0D2NTA5, A0A0D2NXM2, A0A0D2QB40, A0A0D2QSF5, A0A0D2QTI2, A0A0D2QZZ2, A0A0D2R9R2, A0A0D2RAF3, A0A0D2S1P7, A0A0D2SDN3, A0A0D2SKN6, A0A0D2SQR1, A0A0D2SVC5, A0A0D2T6X4, A0A0D2T9T3, A0A0D2TEA7, A0A0D2UV25, A0A0D2UXH3, A0A0D2VNR4 -> Ammonia transport, and Pyrroline-5-carboxylate reductase, catalytic, N-terminal
A0A0D2LW92, A0A0D2MBR0, A0A0D2NTA5, A0A0D2NXM2, A0A0D2QSF5, A0A0D2QTI2, A0A0D2R9R2, A0A0D2RAF3, A0A0D2S1P7, A0A0D2SKN6, A0A0D2SQR1, A0A0D2SVC5, A0A0D2T6X4, A0A0D2T9T3, A0A0D2UV25, A0A0D2VNR4 -> Ammonia transport, and Pyrroline-5-carboxylate reductase, catalytic, N-terminal
A0A0D2LW92, A0A0D2MBR0, A0A0D2NXM2, A0A0D2QSF5, A0A0D2QTI2, A0A0D2RAF3, A0A0D2SKN6, A0A0D2SQR1, A0A0D2T6X4, A0A0D2T9T3 -> Ammonia transport, and Amidohydrolase
A0A0D2LW92, A0A0D2NXM2, A0A0D2RAF3, A0A0D2SKN6, A0A0D2SQR1 -> Ammonium homeostasis, and Blood group Rhesus C/E/D polypeptide
A0A0D2LR87, A0A0D2QB40, A0A0D2QZZ2, A0A0D2SDN3, A0A0D2TEA7, A0A0D2UXH3 -> aromatic-amino-acid:2-oxoglutarate aminotransferase activity, and Ammonia transport
A0A0D2MBX6, A0A0D2MIV6, A0A0D2MJ94, A0A0D2N5C1, A0A0D2N752, A0A0D2NAU7, A0A0D2NVL5, A0A0D2NVW5, A0A0D2P8F3, A0A0D2PB60, A0A0D2PCN5, A0A0D2Q1Z8, A0A0D2Q3Q6, A0A0D2QHJ3, A0A0D2QKD4, A0A0D2QQS6, A0A0D2QU79, A0A0D2QVJ3, A0A0D2QW57, A0A0D2RBV8, A0A0D2RCR8, A0A0D2RDB4, A0A0D2RK60, A0A0D2RNX6, A0A0D2RS90, A0A0D2RTL6, A0A0D2RVT7, A0A0D2S1B4, A0A0D2S7T7, A0A0D2SB21, A0A0D2SBP1, A0A0D2SGM2, A0A0D2SJN1, A0A0D2SL71, A0A0D2SMT5, A0A0D2SQE7, A0A0D2SQW4, A0A0D2SRX5, A0A0D2TMY4, A0A0D2TUD8, A0A0D2U5Z1, A0A0D2U6T9, A0A0D2UBJ8, A0A0D2UKM8, A0A0D2UNP8, A0A0D2UP73, A0A0D2UUQ0, A0A0D2UZX9, A0A0D2V1X0, A0A0D2V368, A0A0D2V3E0, A0A0D2V8Z0, B456_N000500, A0A0D2VKF3, A0A0D2VTZ5, A0A0D2W0I5, A0A0D2W141, susC -> Starch biosynthetic process, and Sucrose synthase activity
A0A0D2MIV6, A0A0D2MJ94, A0A0D2N5C1, A0A0D2N752, A0A0D2NAU7, A0A0D2NVL5, A0A0D2NVW5, A0A0D2P8F3, A0A0D2PB60, A0A0D2Q1Z8, A0A0D2Q3Q6, A0A0D2QHJ3, A0A0D2QKD4, A0A0D2QQS6, A0A0D2QU79, A0A0D2QVJ3, A0A0D2QW57, A0A0D2RBV8, A0A0D2RCR8, A0A0D2RDB4, A0A0D2RNX6, A0A0D2RS90, A0A0D2RTL6, A0A0D2RVT7, A0A0D2S1B4, A0A0D2S7T7, A0A0D2SB21, A0A0D2SBP1, A0A0D2SGM2, A0A0D2SL71, A0A0D2SMT5, A0A0D2SQE7, A0A0D2SQW4, A0A0D2SRX5, A0A0D2TMY4, A0A0D2TUD8, A0A0D2U5Z1, A0A0D2U6T9, A0A0D2UBJ8, A0A0D2UKM8, A0A0D2UNP8, A0A0D2UP73, A0A0D2UUQ0, A0A0D2UZX9, A0A0D2V1X0, A0A0D2V368, A0A0D2V3E0, A0A0D2V8Z0, B456_N000500, A0A0D2VKF3, A0A0D2VTZ5, A0A0D2W0I5, susC -> Starch biosynthetic process, and Sucrose synthase
A0A0D2MIV6, A0A0D2MJ94, A0A0D2N5C1, A0A0D2N752, A0A0D2NAU7, A0A0D2NVL5, A0A0D2NVW5, A0A0D2P8F3, A0A0D2PB60, A0A0D2Q1Z8, A0A0D2QHJ3, A0A0D2QQS6, A0A0D2QU79, A0A0D2QVJ3, A0A0D2QW57, A0A0D2RBV8, A0A0D2RCR8, A0A0D2RDB4, A0A0D2RNX6, A0A0D2RS90, A0A0D2RTL6, A0A0D2RVT7, A0A0D2S1B4, A0A0D2S7T7, A0A0D2SB21, A0A0D2SGM2, A0A0D2SL71, A0A0D2SQE7, A0A0D2SQW4, A0A0D2SRX5, A0A0D2TMY4, A0A0D2TUD8, A0A0D2U5Z1, A0A0D2U6T9, A0A0D2UBJ8, A0A0D2UKM8, A0A0D2UNP8, A0A0D2UP73, A0A0D2UZX9, A0A0D2V1X0, A0A0D2V3E0, A0A0D2V8Z0, B456_N000500, A0A0D2VKF3, A0A0D2VTZ5, A0A0D2W0I5, susC -> Starch biosynthetic process, and Sucrose synthase
A0A0D2MIV6, A0A0D2MJ94, A0A0D2NAU7, A0A0D2NVL5, A0A0D2NVW5, A0A0D2P8F3, A0A0D2PB60, A0A0D2Q1Z8, A0A0D2QU79, A0A0D2QW57, A0A0D2RBV8, A0A0D2RCR8, A0A0D2RDB4, A0A0D2RS90, A0A0D2SGM2, A0A0D2SL71, A0A0D2SQE7, A0A0D2SRX5, A0A0D2TUD8, A0A0D2U6T9, A0A0D2UKM8, A0A0D2UNP8, A0A0D2UP73, A0A0D2UZX9, A0A0D2V1X0, A0A0D2V3E0, B456_N000500, A0A0D2VKF3, A0A0D2VTZ5 -> Mixed, incl. Starch synthase, catalytic domain, and Glycoside hydrolase, family 13, N-terminal
A0A0D2MJ94, A0A0D2NAU7, A0A0D2NVL5, A0A0D2NVW5, A0A0D2P8F3, A0A0D2PB60, A0A0D2Q1Z8, A0A0D2QW57, A0A0D2RBV8, A0A0D2SGM2, A0A0D2SL71, A0A0D2SQE7, A0A0D2SRX5, A0A0D2TUD8, A0A0D2UKM8, A0A0D2UNP8, A0A0D2UP73, A0A0D2V1X0, A0A0D2V3E0, B456_N000500, A0A0D2VKF3, A0A0D2VTZ5 -> Alpha amylase, catalytic domain, and Bacterial/plant glycogen synthase
A0A0D2MJ94, A0A0D2NAU7, A0A0D2NVW5, A0A0D2P8F3, A0A0D2PB60, A0A0D2Q1Z8, A0A0D2QW57, A0A0D2RBV8, A0A0D2SGM2, A0A0D2SQE7, A0A0D2SRX5, A0A0D2TUD8, A0A0D2UKM8, A0A0D2UP73, A0A0D2V1X0, A0A0D2VKF3, A0A0D2VTZ5 -> Mixed, incl. Glycoside hydrolase, family 13, N-terminal, and NDP-glucose-starch glucosyltransferase activity
A0A0D2MJ94, A0A0D2NAU7, A0A0D2NVW5, A0A0D2P8F3, A0A0D2QW57, A0A0D2SGM2, A0A0D2SQE7, A0A0D2SRX5, A0A0D2TUD8, A0A0D2UP73, A0A0D2VKF3, A0A0D2VTZ5 -> Mixed, incl. Glycoside hydrolase, family 13, N-terminal, and 4-alpha-glucanotransferase
A0A0D2MJ94, A0A0D2P8F3, A0A0D2SQE7, A0A0D2SRX5, A0A0D2VKF3, A0A0D2VTZ5 -> 4-alpha-glucanotransferase, and Glycogen debranching enzyme GlgX/isoamylase, N-terminal Early set domain
A0A0D2PP09, A0A0D2Q616, A0A0D2QA85, A0A0D2QNC8, A0A0D2S2K1, A0A0D2SJS5, A0A0D2SWJ6, A0A0D2T9E1, A0A0D2TQN6, A0A0D2TXQ5, A0A0D2UGV4, A0A0D2UMB5 -> Mixed, incl. Ribosomal protein L14P, bacterial-type, and Ribosomal protein L9
A0A0D2N5C1, A0A0D2N752, A0A0D2QHJ3, A0A0D2QQS6, A0A0D2QVJ3, A0A0D2RNX6, A0A0D2RTL6, A0A0D2S1B4, A0A0D2SB21, A0A0D2SQW4, A0A0D2V8Z0, A0A0D2W0I5, susC -> Mixed, incl. Sucrose synthase, and Alpha-D-phosphohexomutase, conserved site
A0A0D2QHJ3, A0A0D2QVJ3, A0A0D2RNX6, A0A0D2RTL6, A0A0D2SB21, A0A0D2W0I5 -> Alpha-D-phosphohexomutase, conserved site, and Glycogen/starch/alpha-glucan phosphorylase
A0A0D2PP09, A0A0D2QA85, A0A0D2QNC8, A0A0D2S2K1, A0A0D2SWJ6, A0A0D2TXQ5 -> Mixed, incl. Ribosomal protein L9, and Ribosomal protein L3, bacterial/organelle-type
A0A0D2PF55, A0A0D2Q7V1, A0A0D2Q8B4, A0A0D2QLL1, A0A0D2QNZ3, A0A0D2RL23, A0A0D2RY41, A0A0D2SB26, A0A0D2SCU2, A0A0D2SGG4, A0A0D2ST33, A0A0D2TPJ1, A0A0D2TSQ6, A0A0D2TWK3, A0A0D2UPH7, A0A0D2UWL0, A0A0D2VFM5, A0A0D2VLC7, A0A0D2W1V8 -> Glycosyl-transferase family 4, and Glycogen metabolism
A0A0D2Q7V1, A0A0D2Q8B4, A0A0D2QLL1, A0A0D2QNZ3, A0A0D2RL23, A0A0D2SB26, A0A0D2ST33, A0A0D2TPJ1, A0A0D2TWK3, A0A0D2UWL0, A0A0D2VFM5, A0A0D2VLC7, A0A0D2W1V8 -> Mixed, incl. Glycosyl-transferase family 4, and Glycolipid mannosyltransferase activity
A0A0D2Q7V1, A0A0D2Q8B4, A0A0D2QNZ3, A0A0D2RL23, A0A0D2UWL0, A0A0D2VLC7, A0A0D2W1V8 -> Mixed, incl. Glycolipid mannosyltransferase activity, and Glycosyl-transferase family 4
A0A0D2M5C5, A0A0D2M6S6, A0A0D2MWG2, A0A0D2NDP2, A0A0D2NPC1, A0A0D2P1N9, A0A0D2P2S7, A0A0D2PKF9, A0A0D2PUP1, A0A0D2QDH5, A0A0D2QGY6, A0A0D2QH52, A0A0D2QLJ2, A0A0D2QLP0, A0A0D2QMY9, A0A0D2QNJ0, A0A0D2QPS8, A0A0D2QQM5, SusA1, A0A0D2R5D6, A0A0D2RAD0, A0A0D2RD71, A0A0D2RHG8, A0A0D2RKN1, A0A0D2RT12, A0A0D2S0L7, A0A0D2S202, A0A0D2S240, A0A0D2S3R3, A0A0D2S3W6, A0A0D2S645, A0A0D2SDR2, A0A0D2SGV4, A0A0D2SHI4, A0A0D2SIE3, A0A0D2SQH4, A0A0D2SVQ3, A0A0D2TAC1, Sus1, A0A0D2TET3, A0A0D2TQI2, A0A0D2TXZ4, A0A0D2TZ70, A0A0D2U603, A0A0D2U8K8, A0A0D2UAH4, A0A0D2V9Y5, A0A0D2VEM0, A0A0D2VHR6, A0A0D2VMT3 -> HAD-superfamily hydrolase, subfamily IIB, and Plant galacturonosyltransferase GAUT
A0A0D2M5C5, A0A0D2M6S6, A0A0D2MWG2, A0A0D2NPC1, A0A0D2P1N9, A0A0D2P2S7, A0A0D2PKF9, A0A0D2PUP1, A0A0D2QDH5, A0A0D2QGY6, A0A0D2QH52, A0A0D2QLJ2, A0A0D2QLP0, A0A0D2QMY9, A0A0D2QNJ0, A0A0D2QPS8, A0A0D2QQM5, SusA1, A0A0D2R5D6, A0A0D2RAD0, A0A0D2RD71, A0A0D2RHG8, A0A0D2RKN1, A0A0D2RT12, A0A0D2S0L7, A0A0D2S202, A0A0D2S240, A0A0D2S3R3, A0A0D2S645, A0A0D2SDR2, A0A0D2SGV4, A0A0D2SHI4, A0A0D2SIE3, A0A0D2SQH4, A0A0D2TAC1, Sus1, A0A0D2TQI2, A0A0D2TXZ4, A0A0D2TZ70, A0A0D2U603, A0A0D2U8K8, A0A0D2UAH4, A0A0D2VEM0, A0A0D2VHR6, A0A0D2VMT3 -> HAD-superfamily hydrolase, subfamily IIB, and Sucrose synthase
A0A0D2M6S6, A0A0D2MWG2, A0A0D2NPC1, A0A0D2P1N9, A0A0D2P2S7, A0A0D2QDH5, A0A0D2QGY6, A0A0D2QH52, A0A0D2QLP0, A0A0D2QMY9, A0A0D2QPS8, A0A0D2RD71, A0A0D2RHG8, A0A0D2RKN1, A0A0D2RT12, A0A0D2S202, A0A0D2S240, A0A0D2S645, A0A0D2SHI4, A0A0D2SQH4, A0A0D2TQI2, A0A0D2TXZ4, A0A0D2U603, A0A0D2U8K8, A0A0D2UAH4, A0A0D2VEM0, A0A0D2VHR6 -> Trehalose-phosphatase
A0A0D2M6S6, A0A0D2MWG2, A0A0D2NPC1, A0A0D2P1N9, A0A0D2P2S7, A0A0D2QDH5, A0A0D2QGY6, A0A0D2QH52, A0A0D2QPS8, A0A0D2RD71, A0A0D2RKN1, A0A0D2S202, A0A0D2S240, A0A0D2S645, A0A0D2SHI4, A0A0D2TQI2, A0A0D2TXZ4, A0A0D2U8K8, A0A0D2UAH4, A0A0D2VEM0, A0A0D2VHR6 -> Trehalose-phosphatase
A0A0D2M6S6, A0A0D2MWG2, A0A0D2NPC1, A0A0D2P1N9, A0A0D2P2S7, A0A0D2QDH5, A0A0D2QGY6, A0A0D2QH52, A0A0D2QPS8, A0A0D2S202, A0A0D2TQI2, A0A0D2TXZ4, A0A0D2U8K8, A0A0D2VEM0, A0A0D2VHR6 -> Trehalose-phosphatase
A0A0D2NPC1, A0A0D2P1N9, A0A0D2P2S7, A0A0D2QDH5, A0A0D2QPS8, A0A0D2S202, A0A0D2TQI2, A0A0D2TXZ4, A0A0D2VEM0, A0A0D2VHR6 -> Trehalose-phosphatase
A0A0D2P1N9, A0A0D2QDH5, A0A0D2QPS8, A0A0D2S202, A0A0D2VEM0 -> Trehalase, and Haloacid dehalogenase-like hydrolase
A0A0D2M5C5, A0A0D2PKF9, A0A0D2QLJ2, A0A0D2QNJ0, A0A0D2QQM5, SusA1, A0A0D2RAD0, A0A0D2S0L7, A0A0D2S3R3, A0A0D2SDR2, A0A0D2SGV4, A0A0D2SIE3, A0A0D2TAC1, Sus1, A0A0D2TZ70, A0A0D2VMT3 -> Mixed, incl. Sucrose synthase, and Sucrose-phosphatase, C-terminal
A0A0D2M5C5, A0A0D2PKF9, A0A0D2QLJ2, A0A0D2QNJ0, A0A0D2QQM5, SusA1, A0A0D2S0L7, A0A0D2TAC1, Sus1, A0A0D2TZ70, A0A0D2VMT3 -> Sucrose synthase, and Sucrose-phosphatase, C-terminal
A0A0D2QLJ2, A0A0D2QNJ0, A0A0D2QQM5, SusA1, A0A0D2TZ70, A0A0D2VMT3 -> Sucrose phosphatase-like domain, and Sucrose synthase, plant/cyanobacteria
A0A0D2QYJ4, A0A0D2R5C4, A0A0D2RJY2, A0A0D2RQE1, A0A0D2RWN2, A0A0D2RYR3, A0A0D2S5H1, A0A0D2S9E9, A0A0D2SHB9, A0A0D2SHC5, A0A0D2STI6, A0A0D2SVP9, A0A0D2T5C1, A0A0D2T822, A0A0D2TSE8, A0A0D2U5C7 -> Glycoside hydrolase, family 14, conserved site, and Alpha-amylase, C-terminal beta-sheet
A0A0D2QYJ4, A0A0D2R5C4, A0A0D2RQE1, A0A0D2RYR3, A0A0D2S9E9, A0A0D2SHB9, A0A0D2SHC5, A0A0D2SVP9, A0A0D2TSE8, A0A0D2U5C7 -> Glycoside hydrolase, family 14B, plant, and Alpha-amylase, C-terminal beta-sheet
